Organism: Homo sapiens

Components:
CNGA1 (Cyclic nucleotide-gated channel alpha-1, UniProt P29973)
WWC1 (Protein KIBRA, UniProt Q8IX03)

hu.MAP: huMAP3_07548.1
Evidence: machine learning method evidence used in automatic assertion (ECO:0008004)

Complex: Predicted complex CNGA1-WWC1
Complex Portal accession: CPX-18037